AGORA2 Aeromonas hydrophila AH10: CoA synthesis
Organism: Aeromonas hydrophila AH10
11 reactions and 10 genes.

- 3-methyl-2-oxobutanoate + H2O + 5,10-Methylenetetrahydrofolate -> 2-Dehydropantoate + 5,6,7,8-Tetrahydrofolate in the cytosol. 3-methyl-2-oxobutanoate hydroxymethyltransferase (EC 2.1.2.11), encoded by Aeromonas_hydrophila_AH10__.RAST.CDS.788.
- 2-Dehydropantoate + H+ + NADPH <-> NADP+ + (R)-Pantoate in the cytosol. 2 dehydropantoate 2 reductase (EC 1.1.1.169), encoded by (Aeromonas_hydrophila_AH10__.RAST.CDS.2218 or Aeromonas_hydrophila_AH10__.RAST.CDS.4502) or Aeromonas_hydrophila_AH10__.RAST.CDS.3538.
- beta-alanine + ATP + (R)-Pantoate -> AMP + H+ + (R)-Pantothenate + Diphosphate in the cytosol. pantothenate synthase (EC 6.3.2.1), encoded by Aeromonas_hydrophila_AH10__.RAST.CDS.786.
- ATP + (R)-Pantothenate -> D-4-Phosphopantothenate + ADP + H+ in the cytosol. Pantothenate Kinase (EC 2.7.1.33), encoded by Aeromonas_hydrophila_AH10__.RAST.CDS.291.
- D-4-Phosphopantothenate + ATP + L-cysteine -> N-((R)-4-Phosphopantothenoyl)-L-cysteine + AMP + H+ + Diphosphate in the cytosol. Phosphopantothenate-Cysteine Ligase (EC 6.3.2.-, 6.3.2.5), encoded by Aeromonas_hydrophila_AH10__.RAST.CDS.4494.
- N-((R)-4-Phosphopantothenoyl)-L-cysteine + H+ -> CO2 + Pantetheine 4-phosphate in the cytosol. Phosphopantothenoylcysteine Decarboxylase (EC 4.1.1.36), encoded by Aeromonas_hydrophila_AH10__.RAST.CDS.4494 and Aeromonas_hydrophila_AH10__.RAST.CDS.4494.
- ATP + H+ + Pantetheine 4-phosphate -> Dephospho-CoA + Diphosphate in the cytosol. Phosphopantetheine Adenylyltransferase (Ec 2.7.7.3), encoded by Aeromonas_hydrophila_AH10__.RAST.CDS.4487.
- ATP + Dephospho-CoA -> ADP + CoA + H+ in the cytosol. Dephospho Coenzyme A Kinase (EC 2.7.1.24), encoded by Aeromonas_hydrophila_AH10__.RAST.CDS.461.
- D-4-Phosphopantothenate + CTP + L-cysteine -> N-((R)-4-Phosphopantothenoyl)-L-cysteine + CMP + H+ + Diphosphate in the cytosol. (R)-4-Phosphopantothenate:L-Cysteine Ligase Ec:6.3.2.5, encoded by Aeromonas_hydrophila_AH10__.RAST.CDS.4494.
- apoprotein + CoA -> acyl carrier protein + H+ + adenosine 3,5-bismonophosphate(4-) in the cytosol. acyl-carrier protein synthase (EC 2.7.8.7), no gene assigned.
- acyl carrier protein + H2O -> apoprotein + H+ + Pantetheine 4-phosphate in the cytosol. [acyl-carrier-protein] phosphodiesterase (EC 3.1.4.14), encoded by Aeromonas_hydrophila_AH10__.RAST.CDS.2926.